Path2Models BMID000000141967: Indole alkaloid biosynthesis
Organism: Aedes aegypti
1 reaction and 2 genes.
The model assigns no subsystems; reactions are grouped by the KEGG pathway of their KEGG reaction, so a group may be only a fragment of its pathway. Arrows are two-way because the pipeline did not curate directions.

1. L-Tryptophan decarboxy-lyase (MNXR3344_i), EC 4.1.1.28
   H(+) + L-tryptophan zwitterion <-> CO(2) + tryptaminium  (intracellular)
   Genes: AaeL_AAEL003475 or AaeL_AAEL014238